Phytohormone action > signalling peptides > NCRP (non-cysteine-rich-peptide) category > GLV/RGF/CLEL-peptide activity > RGF-peptide receptor (RGFR)
Coffea canephora, MapMan bin assignment (PLAZA 5.0)

Identifier: 11.10.1.8.2
Parent bin: Phytohormone action > signalling peptides > NCRP (non-cysteine-rich-peptide) category > GLV/RGF/CLEL-peptide activity

Genes assigned to this bin (6):
Cc01_g17360 Cc10_g06480 Cc10_g14210 Cc03_g07210 Cc05_g15350 Cc04_g12550
